A KEGG organism pathway
Organism: Musca domestica (house fly) (Eukaryotes > Animals > Insects > Diptera)
The steps and any description are KEGG's general ones. This genome's genes are matched to them by orthology.

Interactions and regulation (reference wiring, genes placed by orthology):
  Key: -> activation, -| inhibition, => induced expression, =| repressed expression, --- binding, -+- dissociation, ..> indirect effect, -/- lost interaction, ... state change.
  fs(1)M3 -> 101898724 [TRK]
  fs(1)N -> 101898724 [TRK]
  tsl -> 101898724 [TRK]
  aos -| 101897573 [SPI]
  101897573 [SPI] -> Egfr
  Egfr -> Shc; dos
  Shc -> Sos
  Sos -> 101895899 [KRAS]
  101895899 [KRAS] -> 101891362 [BRAF]
  101891362 [BRAF] --- 14-3-3zeta
  101891362 [BRAF] phosphorylates Dsor1
  Dsor1 phosphorylates rl
  rl -| gro; 101889403 [ETV6_7]/131805474 [ETV6_7] (phosphorylation)
  rl phosphorylates 101897626 [ETS1]
  101897626 [ETS1] => 101891582 [PHYL]
  101891582 [PHYL] --- sina; ttk
  ttk =| 101900359 [LZ]
  sina --- ebi
  sina -> eff
  eff -| ttk (ubiquitination)
  gro =| tll; hkb
  101889403 [ETV6_7]/131805474 [ETV6_7] =| 101900359 [LZ]; 101891582 [PHYL]
  vn -> Egfr
  101901004 [GRK] -> Egfr
  101894644 [KEK1]/131802010 [KEK1] -| Egfr
  vap -| 101895899 [KRAS]
  101894728 [KRN] -> Egfr
  boss -| sev
  sev -> drk; dos; csw
  drk -> dos; Sos
  csw -> drk; dos
  sty -| drk
  sty -> RasGAP1
  RasGAP1 -| 101895899 [KRAS]
  mts dephosphorylates ksr and 101891362 [BRAF]
  ksr --- 14-3-3zeta
  cnk -> 101891362 [BRAF]
  cnk --- 101896383 [SAMD10_12]/131802867 [SAMD10_12]
  PTP-ER -| rl (dephosphorylation)
  msk/101895177 [IPO7] -> rl
  emb/131806653 [XPO1] -| 101889403 [ETV6_7]/131805474 [ETV6_7]
  Src42A phosphorylates Dok/131804643 [DOK2]
  Dok/131804643 [DOK2] -> 101890915 [SHARK]/101894006 [SHARK]
  101890915 [SHARK]/101894006 [SHARK] ..> 101897554 [TNIK]/131800417 [TNIK]
  101897554 [TNIK]/131800417 [TNIK] phosphorylates slpr and Tak1
  101897554 [TNIK]/131800417 [TNIK] --- Traf6
  Traf6 --- Tak1
  Tak1 phosphorylates 101892997 [MAP2K7] and Mkk4
  Mkk4 phosphorylates bsk/101896705 [JNK]
  bsk/101896705 [JNK] phosphorylates Jra
  bsk/101896705 [JNK] -| 101889403 [ETV6_7]/131805474 [ETV6_7] (phosphorylation)
  101889403 [ETV6_7]/131805474 [ETV6_7] =| dpp; chic; puc; hid/131801506 [HID]
  puc -| bsk/101896705 [JNK] (dephosphorylation)
  101892997 [MAP2K7] phosphorylates bsk/101896705 [JNK]
  slpr phosphorylates 101892997 [MAP2K7]
  Src64B phosphorylates Dok/131804643 [DOK2]
  Btk29A phosphorylates Dok/131804643 [DOK2]
  peb -| Jra
  Jra => dpp; chic; puc; hid/131801506 [HID]
  raw -| Jra
  egr -> wgn
  wgn -> Traf6
  Rac2 group (Rac2, RhoL, Mtl, Rac1, 131806997 [RAC1]) -> 101897554 [TNIK]/131800417 [TNIK]; slpr
  alph -| slpr; Tak1 (dephosphorylation)
  Cka --- bsk/101896705 [JNK]; 101892997 [MAP2K7]; Jra
  CYLD -> Traf6
  Tab2 --- Traf6; Tak1
  Mekk1 phosphorylates lic
  lic phosphorylates p38b
  p38b ..> 101901004 [GRK]
  p38b phosphorylates Atf-2 and Mef2
  p38b => bi (indirect effect)
  Atf-2 => Duox
  Mef2 => Sod2
  Ask1 phosphorylates lic
  Tak1 phosphorylates lic
  slpr phosphorylates lic
  dpp -> tkv
  tkv ..> p38b

Genes:
  tsl (101887317): torso-like protein [K12377]
  101898724: protein trunk [K20226]
  fs(1)M3 (101889162): uncharacterized protein LOC101889162 [K20227]
  fs(1)N (101887895): uncharacterized protein LOC101887895 [K20228]
  aos (101894702): Protein giant-lens precursor [K02104]
  vn (101899712): protein vein isoform X1 [K16690]
  101897573: protein spitz [K20229]
  101901004: protein gurken isoform X1 [K02447]
  101894728: protein spitz-like [K16691]
  Egfr (101887261): epidermal growth factor receptor isoform X1 [K04361; EC 2.7.10.1]
  101894644: uncharacterized protein LOC101894644 [K20230]
  131802010: uncharacterized protein LOC131802010 [K20230]
  boss (101900434): protein bride of sevenless [K04623]
  sev (101896128): protein sevenless [K05088; EC 2.7.10.1]
  Shc (101892485): SHC-transforming protein 2 [K06279]
  drk (101896778): growth factor receptor-bound protein 2 [K04364]
  dos (101896648): protein daughter of sevenless isoform X1 [K20231]
  csw (101887567): tyrosine-protein phosphatase corkscrew isoform X1 [K07293; EC 3.1.3.48]
  Sos (101893166): protein son of sevenless isoform X1 [K03099]
  sty (101896292): protein sprouty [K17383]
  101895899: ras-like protein 1 [K07827]
  vap (101901421): ras GTPase-activating protein 1 isoform X1 [K04352]
  RasGAP1 (101893530): GTPase-activating protein isoform X1 [K12380]
  101891362: raf homolog serine/threonine-protein kinase Raf [K04365; EC 2.7.11.1]
  14-3-3zeta (101895723): 14-3-3 protein zeta isoform X1 [K16197]
  mts (101900976): serine/threonine-protein phosphatase PP2A [K04382; EC 3.1.3.16]
  cnk (101893964): uncharacterized protein LOC101893964 [K17536]
  101896383: protein aveugle [K28209]
  131802867: protein aveugle-like [K28209]
  ksr (101897779): kinase suppressor of Ras 2 [K18529; EC 2.7.11.1]
  Dsor1 (101901485): dual specificity mitogen-activated protein kinase kinase dSOR1 isoform X1 [K04368; EC 2.7.12.2]
  rl (101889743): mitogen-activated protein kinase ERK-A [K04371; EC 2.7.11.24]
  PTP-ER (101889449): uncharacterized protein LOC101889449 [K20220; EC 3.1.3.48]
  101895177: importin-7 [K20223]
  msk (131806933): importin-7 [K20223]
  tll (101896695): protein tailless [K08545]
  gro (101899197): protein groucho isoform X4 [K04497]
  hkb (101901556): zinc finger protein 697 [K12379]
  101897626: myb-like protein Q isoform X2 [K02678]
  101889403: ets DNA-binding protein pokkuri isoform X1 [K03211]
  131805474: ets DNA-binding protein pokkuri-like isoform X1 [K03211]
  emb (101896950): exportin-1 [K14290]
  131806653: LOW QUALITY PROTEIN: exportin-1-like [K14290]
  ttk (101896020): protein tramtrack, alpha isoform isoform X1 [K09237]
  101891582: protein phyllopod [K20233]
  sina (101894291): E3 ubiquitin-protein ligase sina [K04506; EC 2.3.2.27]
  ebi (101893540): F-box-like/WD repeat-containing protein ebi [K04508]
  eff (101899987): ubiquitin-conjugating enzyme E2-17 kDa [K06689; EC 2.3.2.23]
  101900359: protein lozenge [K20214]
  egr (101887883): protein eiger isoform X1 [K16678]
  wgn (101888223): tumor necrosis factor receptor superfamily member wengen [K16679]
  Dok (101891263): docking protein 1 isoform X1 [K20234]
  131804643: uncharacterized protein LOC131804643 [K20234]
  Src42A (101891623): tyrosine-protein kinase Src42A isoform X3 [K08892; EC 2.7.10.2]
  Src64B (101901281): tyrosine-protein kinase Src64B [K05704; EC 2.7.10.2]
  Btk29A (101894472): tyrosine-protein kinase Btk29A isoform X1 [K07364; EC 2.7.10.2]
  101890915: tyrosine-protein kinase Shark [K17512; EC 2.7.10.2]
  101894006: tyrosine-protein kinase Shark [K17512; EC 2.7.10.2]
  101897554: serine/threonine-protein kinase mig-15 isoform X1 [K08840; EC 2.7.11.1]
  131800417: serine/threonine-protein kinase mig-15-like isoform X1 [K08840; EC 2.7.11.1]
  Rac2 (101893580): ras-related protein Rac2 [K04392]
  RhoL (101897174): ras-like GTP-binding protein RhoL [K04392]
  Mtl (101898196): ras-related C3 botulinum toxin substrate 1 isoform X2 [K04392]
  Rac1 (101900181): ras-related protein Rac1 [K04392]
  131806997: ras-related C3 botulinum toxin substrate 1-like [K04392]
  Traf6 (101890213): TNF receptor-associated factor 6 [K03175; EC 2.3.2.27]
  CYLD (101889912): ubiquitin carboxyl-terminal hydrolase CYLD isoform X1 [K08601; EC 3.4.19.12]
  Tab2 (101892773): dual specificity protein kinase splA isoform X3 [K04404]
  slpr (101894896): uncharacterized protein LOC101894896 [K04417; EC 2.7.11.25]
  Tak1 (101898114): mitogen-activated protein kinase kinase kinase 7 isoform X1 [K04427; EC 2.7.11.25]
  alph (101894991): protein phosphatase 1B isoform X1 [K04461; EC 3.1.3.16]
  101892997: dual specificity mitogen-activated protein kinase kinase hemipterous [K04431; EC 2.7.12.2]
  Mkk4 (101894864): dual specificity mitogen-activated protein kinase kinase 4 [K04430; EC 2.7.12.2]
  101896705: stress-activated protein kinase JNK-like [K04440; EC 2.7.11.24]
  bsk (101900990): stress-activated protein kinase JNK [K04440; EC 2.7.11.24]
  Cka (101898654): striatin-3 isoform X1 [K17608]
  Jra (101896731): transcription factor Jra isoform X1 [K04448]
  peb (101897888): ras-responsive element-binding protein 1 [K20210]
  raw (101890781): uncharacterized protein LOC101890781 isoform X1 [K20235]
  dpp (101892832): protein decapentaplegic [K04662]
  chic (101899736): profilin [K05759]
  puc (101888894): tyrosine-protein phosphatase vhp-1 [K20216; EC 3.1.3.16, 3.1.3.48]
  hid (101894748): cell death protein hid [K20016]
  131801506: LOW QUALITY PROTEIN: cell death protein hid-like [K20016]
  tkv (101900564): bone morphogenetic protein receptor type-1B isoform X1 [K13578; EC 2.7.11.30]
  Mekk1 (101888375): mitogen-activated protein kinase kinase kinase 4 isoform X1 [K04428; EC 2.7.11.25]
  Ask1 (101891452): mitogen-activated protein kinase kinase kinase 15 [K04426; EC 2.7.11.25]
  lic (101897152): dual specificity mitogen-activated protein kinase kinase 3 [K04432; EC 2.7.12.2]
  p38b (101898223): mitogen-activated protein kinase p38b [K04441; EC 2.7.11.24]
  Atf-2 (101890809): cyclic AMP-dependent transcription factor ATF-2 [K04450]
  Duox (101898456): dual oxidase [K13411; EC 1.6.3.1, 1.11.1.-]
  bi (101891159): optomotor-blind protein isoform X1 [K10176]
  Mef2 (101898601): myocyte-specific enhancer factor 2 isoform X1 [K09260]
  Sod2 (101887840): superoxide dismutase 2, mitochondrial [K04564; EC 1.15.1.1]

The pathway described above: MAPK signaling pathway - fly - Musca domestica (house fly)
KEGG pathway mde04013
Class: Environmental Information Processing > Signal transduction
